GMP biosynthesis in Tianweitania sediminis

Class: Purine metabolism. Proteins placed by automatic annotation (unreviewed entries).

Sub-pathway: GMP from XMP (L-Gln route)
Step 1 of 1: GMP synthase (glutamine-hydrolyzing) (EC 6.3.5.2). Genes: guaA (J5Y06_08735, A0A8J7R6E4)
  XMP + L-glutamine + ATP + H2O = GMP + L-glutamate + AMP + diphosphate + 2 H(+) [RHEA:11680]
